MapMan bin: Secondary metabolism > phenolics > flavonoid biosynthesis > chalcones > chalcone synthase activity > chalcone synthase (CHS)
Species: Glycine max
Database: MapMan bin assignment (PLAZA 5.0)
Identifier: 9.2.2.2.1.1
Parent bin: Secondary metabolism > phenolics > flavonoid biosynthesis > chalcones > chalcone synthase activity

Genes assigned to this bin (19):
CHS3C, CHS10, LOC121175284, CHS3, LOC121175285, CHS11, CHS2, Glyma.08G110340, CHS5, CHS4A, CHS6, Glyma.08G110420, CHS4B, CHS7, CHS1, CHS3B, CHS9, CHS8, CHS13
